Selenocompound metabolism - Antennarius striatus (striated frogfish)
KEGG pathway astr00450
Organism: Antennarius striatus (striated frogfish) (Eukaryotes > Animals > Fishes > other Teleostei)
Genes are placed on KEGG's reference pathway by orthology. The organism may not use every step.
Class: Metabolism > Metabolism of other amino acids

Reactions
* L-Selenocysteine => L-Alanine + Hydrogen selenide. L-Selenocysteine + Reduced acceptor <=> Hydrogen selenide + L-Alanine + Acceptor (R03599, EC 4.4.1.16). Catalysed by selenocysteine lyase: scly (137599280).
* Hydrogen selenide => Selenophosphoric acid. ATP + Hydrogen selenide + H2O <=> AMP + Selenophosphoric acid + Orthophosphate (R03595, EC 2.7.9.3). Catalysed by selenide, water dikinase: sephs1 (137593981), sephs3 (137607182).
* O-Phosphoseryl-tRNA(Sec) + Selenophosphoric acid => L-Selenocysteinyl-tRNA(Sec). O-Phosphoseryl-tRNA(Sec) + Selenophosphoric acid + H2O <=> L-Selenocysteinyl-tRNA(Sec) + 2 Orthophosphate (R08224, EC 2.9.1.2). Catalysed by O-phospho-L-seryl-tRNASec:L-selenocysteinyl-tRNA synthase: sepsecs (137590433).
* Selenate => Adenylyl selenate. ATP + Selenate <=> Diphosphate + Adenylyl selenate (R04929, EC 2.7.7.4). Catalysed by 3'-phosphoadenosine 5'-phosphosulfate synthase: papss1 (137600734), 137603903.
* Se-Methyl-L-selenocysteine => Methaneselenol. Se-Methyl-L-selenocysteine + H2O <=> Pyruvate + Ammonia + Methaneselenol (R09366, EC 4.4.1.1, 4.4.1.13). Catalysed by kynurenine---oxoglutarate transaminase / cysteine-S-conjugate beta-lyase / glutamine---phenylpyruvate transaminase: 137598466, 137598467, 137598469, 137608067, 137608993, 137608995; cystathionine gamma-lyase: 137599370.
* Se-Methyl-L-selenocysteine => Methylselenopyruvate. Se-Methyl-L-selenocysteine + 4-Methylthio-2-oxobutanoic acid <=> Methylselenopyruvate + L-Methionine (R09373, EC 2.6.1.-). Catalysed by kynurenine---oxoglutarate transaminase / cysteine-S-conjugate beta-lyase / glutamine---phenylpyruvate transaminase: 137598466, 137598467, 137598469, 137608067, 137608993, 137608995.
* L-Selenocystathionine => Selenohomocysteine. L-Selenocystathionine + H2O <=> Selenohomocysteine + Ammonia + Pyruvate (R04941, EC 4.4.1.13). Catalysed by kynurenine---oxoglutarate transaminase / cysteine-S-conjugate beta-lyase / glutamine---phenylpyruvate transaminase: 137598466, 137598467, 137598469, 137608067, 137608993, 137608995.
* Selenohomocysteine => L-Selenomethionine. Selenohomocysteine + 5-Methyltetrahydropteroyltri-L-glutamate <=> L-Selenomethionine + Tetrahydropteroyltri-L-glutamate (R09365, EC 2.1.1.13). Catalysed by 5-methyltetrahydrofolate--homocysteine methyltransferase: mtr (137588759).
* L-Selenomethionine => Methaneselenol. L-Selenomethionine + H2O <=> Methaneselenol + Ammonia + 2-Oxobutanoate (R04770, EC 4.4.1.1). Catalysed by cystathionine gamma-lyase: 137599370.
* L-Selenomethionine => Selenomethionyl-tRNA(Met). ATP + L-Selenomethionine + tRNA(Met) <=> AMP + Diphosphate + Selenomethionyl-tRNA(Met) (R04773, EC 6.1.1.10). Catalysed by methionyl-tRNA synthetase: mars1 (137595535), mars2 (137602309).
* Selenite => Hydrogen selenide. Hydrogen selenide + 3 NADP+ + 3 H2O <=> Selenite + 3 NADPH + 5 H+ (R03596, EC 1.8.1.9). Catalysed by thioredoxin reductase (NADPH): txnrd2.2 (137592595), txnrd3 (137595330).
* L-Seryl-tRNA(Sec) => O-Phosphoseryl-tRNA(Sec). L-Seryl-tRNA(Sec) + ATP <=> O-Phosphoseryl-tRNA(Sec) + ADP (R08223, EC 2.7.1.164). Catalysed by O-phosphoseryl-tRNA(Sec) kinase: pstk (137588478).
* Methylselenic acid => Methaneselenol. 2 NADPH + 2 H+ + Methylselenic acid <=> 2 NADP+ + 2 H2O + Methaneselenol (R09372, EC 1.8.1.9). Catalysed by thioredoxin reductase (NADPH): txnrd2.2, txnrd3.
